Organism: Clostridium tarantellae. Proteins placed by automatic annotation (unreviewed entries).

Sub-pathway: carbamoyl phosphate from bicarbonate
Step 1 of 1: carbamoyl-phosphate synthase (glutamine-hydrolyzing) (EC 6.3.5.5). Genes: carA (GBZ86_08900, A0A6I1MKF8)
  hydrogencarbonate + L-glutamine + 2 ATP + H2O = carbamoyl phosphate + L-glutamate + 2 ADP + phosphate + 2 H(+) [RHEA:18633]
  L-glutamine + H2O = L-glutamate + NH4(+) [RHEA:15889]
Step 1 of 1: carbamoyl-phosphate synthase (glutamine-hydrolyzing) (EC 6.3.5.5); carbamoyl-phosphate synthase (ammonia) (EC 6.3.4.16). Genes: carB (GBZ86_08905, A0A6I1MK22)
  hydrogencarbonate + L-glutamine + 2 ATP + H2O = carbamoyl phosphate + L-glutamate + 2 ADP + phosphate + 2 H(+) [RHEA:18633]
  hydrogencarbonate + NH4(+) + 2 ATP = carbamoyl phosphate + 2 ADP + phosphate + 2 H(+) [RHEA:18029]

Sub-pathway: L-arginine from L-ornithine and carbamoyl phosphate
Step 2 of 3: argininosuccinate synthase (EC 6.3.4.5). Genes: argG (GBZ86_02355, A0A6I1MQM2)
  L-citrulline + L-aspartate + ATP = 2-(N(omega)-L-arginino)succinate + AMP + diphosphate + H(+) [RHEA:10932]
Step 3 of 3: argininosuccinate lyase (EC 4.3.2.1). Genes: argH (GBZ86_02350, A0A6I1MJL2)
  2-(N(omega)-L-arginino)succinate = fumarate + L-arginine [RHEA:24020]

Not placed at a step:
Other members. Genes: argR (GBZ86_03145, A0A6I1MR23)

Pathway: L-arginine biosynthesis (amino-acid biosynthesis) in Clostridium tarantellae.
